Tryptophan metabolism - Gaoshiqia hydrogeniformans
KEGG pathway ghy00380
Organism: Gaoshiqia hydrogeniformans (Prokaryotes > Bacteria > Bacteroidota > Gaoshiqia)
Derived from the reference map by orthology, which does not show that the pathway is active here.
Only part of this genome's gene assignments is listed here.
Class: Metabolism > Amino acid metabolism

Reactions
- 5-Hydroxy-L-tryptophan => Serotonin. 5-Hydroxy-L-tryptophan <=> Serotonin + CO2 (R02701, EC 4.1.1.28). Catalysed by aromatic-L-amino-acid/L-tryptophan decarboxylase: ACOIT5_02580, ACOIT5_03635.
- L-Tryptophan => Tryptamine. L-Tryptophan <=> Tryptamine + CO2 (R00685, EC 4.1.1.105, 4.1.1.28). Catalysed by aromatic-L-amino-acid/L-tryptophan decarboxylase: ACOIT5_02580, ACOIT5_03635.
- L-Tryptophan => Indole. L-Tryptophan + H2O <=> Indole + Pyruvate + Ammonia (R00673, EC 4.1.99.1). Catalysed by tryptophanase: ACOIT5_05940.
- 3-Hydroxyanthranilate => Cinnavalininate. 2 3-Hydroxyanthranilate + 4 Oxygen <=> Cinnavalininate + 2 Superoxide + 2 Hydrogen peroxide + 2 H+ (R02670, EC 1.11.1.21). Catalysed by catalase-peroxidase: katG (ACOIT5_04225).
- 2-Oxoadipate => Glutaryl-CoA. 2-Oxoadipate + CoA + NAD+ <=> Glutaryl-CoA + CO2 + NADH + H+ (R01933, EC 1.2.1.-). Catalysed by dihydrolipoyl dehydrogenase: lpdA (ACOIT5_03945), lpdA (ACOIT5_11450).
- 5-Hydroxykynurenine => 5-Hydroxykynurenamine. 5-Hydroxykynurenamine + CO2 <=> 5-Hydroxykynurenine (R04909, EC 4.1.1.28). Catalysed by aromatic-L-amino-acid/L-tryptophan decarboxylase: ACOIT5_02580, ACOIT5_03635.
